MapMan bin: Protein homeostasis > ubiquitin-proteasome system > 26S proteasome > 20S core particle > alpha-type components > component alpha type-1
Species: Physcomitrium patens
Database: MapMan bin assignment (MapMan store resource 542)
Identifier: 19.2.5.1.1.1
Parent bin: Protein homeostasis > ubiquitin-proteasome system > 26S proteasome > 20S core particle > alpha-type components

Genes assigned to this bin (4):
pp3c23_21850v3.1, pp3c24_20680v3.1, pp3c7_22140v3.1, pp3c8_24770v3.1
